MapMan bin: Protein modification > phosphorylation > protein aspartate phosphatase superfamily > FCP phosphatase families > subcluster I phosphatase
Species: Lotus japonicus
Database: MapMan bin assignment (PLAZA 5.0)
Identifier: 18.4.26.1.7
Parent bin: Protein modification > phosphorylation > protein aspartate phosphatase superfamily > FCP phosphatase families

Genes assigned to this bin (5):
Lj1g0019370, Lj1g0022559, Lj1g0025553, Lj2g0001190, Lj2g0001379
